KBase model GCF_000513475.1: Transport, Inner Membrane
Organism: Candidatus Babela massiliensis
4 reactions and 3 genes.
The model file names no subsystems; reactions are grouped by the subsystem or pathway that their identifiers have in BiGG, VMH, KEGG or MetaCyc, so a group may be only a fragment of its pathway.

reaction | equation | compartment | EC | gene rule | PMID
spermidine transport via ABC system | H2O [cytosol] + ATP [cytosol] + Spermidine [extracellular space] → ADP [cytosol] + Phosphate [cytosol] + H+ [cytosol] + Spermidine [cytosol] | several | 3.6.3.31 | BABL1_RS01450 and BABL1_RS01445 and BABL1_RS01455 | -
putrescine transport via ABC system | H2O [cytosol] + ATP [cytosol] + Putrescine [extracellular space] → ADP [cytosol] + Phosphate [cytosol] + H+ [cytosol] + Putrescine [cytosol] | several | 3.6.3.31 | BABL1_RS01450 and BABL1_RS01445 and BABL1_RS01455 | -
manganese transport in via proton symport | Mn2+ [extracellular space] + H+ [extracellular space] → Mn2+ [cytosol] + H+ [cytosol] | several | 2.A.55.-.- | - | -
D-glucose transport via PEP:Pyr PTS | D-Glucose [extracellular space] + Phosphoenolpyruvate [cytosol] → Pyruvate [cytosol] + D-glucose-6-phosphate [cytosol] | several | - | - | -

Genes: BABL1_RS01450, BABL1_RS01445, BABL1_RS01455